MapMan bin: Lipid metabolism > fatty acid metabolism > citrate shuttle > mitochondrial dicarboxylate transporter
Species: Chenopodium quinoa
Database: MapMan bin assignment (MapMan store resource 546)
Identifier: 5.1.1.1
Parent bin: Lipid metabolism > fatty acid metabolism > citrate shuttle

Genes assigned to this bin (4):
aur62019168-ra, aur62040907-ra, aur62032029-ra, aur62032722-ra
